A KEGG organism pathway
Organism: Danio rerio (zebrafish) (Eukaryotes > Animals > Fishes > Cypriniformes)
Derived from the reference map by orthology, which does not show that the pathway is active here.

Genes:
- ccr11.1 (100004625): LOW QUALITY PROTEIN: C-C chemokine receptor type 5 [K04180]
- ccr2 (100004988): C-C chemokine receptor type 5 [K04180]
- 100005027: C-C chemokine receptor type 5 [K04180]
- si:ch211-207g17.3 (100005081): C-C chemokine receptor type 5 [K04180]
- cxcr4b (114447): C-X-C chemokine receptor type 4b [K04189]
- cxcr4a (140747): C-X-C chemokine receptor type 4a [K04189]
- cd4-1 (799982): CD4-1 molecule precursor [K06454]

The pathway described above: Virion - Human immunodeficiency virus - Danio rerio (zebrafish)
KEGG pathway dre03260
Class: Genetic Information Processing > Information processing in viruses
